Organism: Zea mays Oh7B
Source: MaizeGDB_E2P2_Oh7B E2P2 pathway table (computationally predicted pathway/genome database)

Steps:
1. all-trans-lycopene => δ-carotene (EC 5.5.1.18)
   enzyme: lycopene epsilon-cyclase, encoded by Zm00038ab365460

Genes (1): Zm00038ab365460

Pathway name: δ-carotene biosynthesis

Identifier: PWY-5946
Pathway class: C40 Carotenoid Biosynthesis
Linked pathways: all-trans-lycopene -> trans-lycopene biosynthesis II (oxygenic phototrophs and green sulfur bacteria)
Evidence in the reference record: curator inference

Summary (from the reference record of this pathway):
General information: Carotenoids with cyclic ends are integral constituents of plants, algae and cyanobacteria photosynthetic reaction centers. Animals, including humans, cannot synthesize carotenoids, although they are an essential source of retinoids and vitamin A. These isoprenoids pigments are lipid-soluble and are involved in a variety of functions including: protection against photooxidative stress through energy-dissipation of excess light absorbed by the antenna pigments; light-harvest for photosynthesis; the prominent lutein, as well as zeaxanthin, are involved in the reduction of cataract and macular degeneration; others are exploited as coloring agents in flowers and fruits to attract pollinators (and in industry as food colorant) and agents of seed dispersal; finally they are precursors for the plant growth hormone abscisic acid and vitamin A (for a succinct review of the applications of carotenoids, see [PMID 15012246]). Carotenoids are C40 isoprenoids which consist of eight isoprene units and can be divided in two major groups: carotene and xanthophylls. Carotenes are linear or cyclized hydrocarbons such as lycopene, α-carotene and β-carotene. Xanthophylls are oxygenated derivatives (epoxy, keto or hydroxyl groups) of carotenes; for example: lutein, zeaxanthin. The carotenoid composition varies from species to species; the concentration and composition of xanthophylls are affected by light intensity and the accumulation of specific carotenoids in fruit and flower chromoplasts is a highly, developmentally regulated process [PMID 12232210, 8485401]. Important carotenoids variations are observed during fruit ripening (for review, see [PMID 10205893]). Higher plant chloroplasts typically accumulate lutein, β-carotene, violaxanthin and neoxanthin in the thylakoid membrane-bound photosystems [PMID 1885603]. β-Carotene is generally found in the reaction center where it plays a critical photoprotective role by quenching triplet chlorophyll and singlet oxygen, and can undergo rapid degradation during photooxidation. Adjacent to the reaction centers, in the core complex proteins, β-carotene and lutein can be found [PMID 1885603, 8444169]. Finally, the surrounding antenna complexes contain xanthophylls (lutein, violaxanthin and neoxanthin) [PMID 1885603, 8444169]. In the chromoplasts of ripening fruits and flower petals, and in the chloroplasts of senescing leaves, the carotenoids are found in membranes or in oil bodies or other structures within the stroma. This pathway: An important branch-point in the biosynthesis of carotenoids lies in the cyclization of the linear, pink all-trans-lycopene into carotenes with all-β-, all-ε- or mixed β and ε rings. The cyclization reactions are catalyzed by lycopene β- or ε-cyclases. These cyclases all share a conserved amino acid sequence signature and bind dinucleotides such as FAD and NADP [PMID 8837512], but otherwise share little resemblance. A single cyclization reaction by lycopene ε-cyclase results in the formation of δ-carotene. A second cyclization is performed by lycopene β-cyclase, generating α-carotene. A second cyclization by lycopene ε-cyclase is unlikely, as the ε-cyclase does not seem to be able to add a second ε ring to the monocyclic δ-carotene [PMID 8837512]. It has been postulated that the regulation of ε-cyclase, possibly through control of gene expression, determines xanthophylls composition in leaves and other plant tissues, since its products (δ-carotene) is destined to the α-carotene branch [PMID 10205893].
